Arginine biosynthesis in Candidatus Eisenbacteria bacterium

Genome GCA_020349905.1 (Other_Bacteria); 4 of 12 orthologous groups present.

- ArgD, Acetylornithine aminotransferase (COG0160; EC 2.6.1.11): JSW03_01890 (UCF79038.1, 443 aa), JSW03_06500 (UCF77758.1, 396 aa), JSW03_08945 (UCF78218.1, 462 aa)
- ArgD, Acetylornithine aminotransferase (COG4992; EC 2.6.1.11;EC 2.6.1.17): JSW03_06330 (UCF79854.1, 400 aa)
- ArgE, Acetylornithine deacetylase (COG0624; EC 3.5.1.16): JSW03_02555 (UCF79154.1, 714 aa), JSW03_09960 (UCF78406.1, 436 aa)
- ArgF, Ornithine carbamoyltransferase (COG0078; EC 2.1.3.3): JSW03_00485 (UCF78791.1, 313 aa), JSW03_10970 (UCF78580.1, 326 aa)
Not found in this genome: ArgA (COG1246), ArgJ (COG1364), ArgB (COG0548), ArgC (COG0002), CarA (COG0505), CarB (COG0458), ArgG (COG0137), ArgH (COG0165)
